Pyrimidine biosynthesis in Aquihabitans G128

Genome GCF_019048865.1 (Actinomycetota); 9 of 10 orthologous groups present.

- PyrB, Asparta (COG0540; Hte carbamoyltransferase, catalytic subunit): KSP35_RS03330 (WP_216998919.1, 321 aa)
- AllB, Dihydroorotase (COG0044; EC 3.5.2.3): KSP35_RS03335 (WP_216998921.1, 427 aa), KSP35_RS23350 (WP_216998159.1, 474 aa)
- PyrD, Dihydroorotate dehydrogenase (COG0167; EC 1.3.5.2): KSP35_RS03360 (WP_254126964.1, 309 aa)
- PyrE, Orotate phosphoribosyltransferase (COG0461; EC 2.4.2.10): KSP35_RS16535 (WP_216996914.1, 183 aa)
- PyrF, Orotidine-5'-phosphate decarboxylase (COG0284; EC 4.1.1.23): KSP35_RS03365 (WP_216998928.1, 241 aa)
- Adk, Adenylate kinase (COG0563; EC 2.7.4.3): KSP35_RS05430 (WP_216999646.1, 180 aa), KSP35_RS18615 (WP_216997274.1, 220 aa)
- PyrH, Uridylate kinase (COG0528; EC 2.7.4.22): KSP35_RS07380 (WP_217000461.1, 255 aa)
- Ndk, Nucleoside diphosphate kinase (COG0105; EC 2.7.4.6): KSP35_RS08025 (WP_217000698.1, 137 aa)
- PyrG, CTP synthase (UTP-ammonia lyase) (COG0504; EC 6.3.4.2): KSP35_RS04195 (WP_216999194.1, 557 aa)
Not found in this genome: PyrC (COG0418)
